RNA biosynthesis > RNA polymerase II-dependent transcription > transcription co-activation > TFIId complex > TATA-box-binding component
Trochodendron aralioides, MapMan bin assignment (PLAZA 5.0)

Identifier: 15.3.4.2.1
Parent bin: RNA biosynthesis > RNA polymerase II-dependent transcription > transcription co-activation > TFIId complex

Genes assigned to this bin (2):
- TAR623G0107
- TAR633G2813
